A KEGG organism pathway
Organism: Aquitalea sp. USM4 (Prokaryotes > Bacteria > Betaproteobacteria > Aquitalea)
Derived from the reference map by orthology, which does not show that the pathway is active here.

Genes
  DKK66_06785: hypothetical protein [K01779; EC 5.1.1.13]

This pathway is Nonribosomal peptide structures - Aquitalea sp. USM4.
KEGG pathway aqs01054
Class: Metabolism > Metabolism of terpenoids and polyketides
